L-tryptophan biosynthesis in Paracoccus denitrificans PD1222

Class: Amino-acid biosynthesis. Proteins placed by automatic annotation (unreviewed entries).

Sub-pathway: L-tryptophan from chorismate
Step 1 of 5: anthranilate synthase (EC 4.1.3.27). Genes: trpE (Pden_2132, A1B3Y0)
  chorismate + L-glutamine = anthranilate + pyruvate + L-glutamate + H(+) [RHEA:21732]
Step 4 of 5: indole-3-glycerol-phosphate synthase (EC 4.1.1.48). Genes: trpC (Pden_2139, A1B3Y7)
  1-(2-carboxyphenylamino)-1-deoxy-D-ribulose 5-phosphate + H(+) = (1S,2R)-1-C-(indol-3-yl)glycerol 3-phosphate + CO2 + H2O [RHEA:23476]
